Organism: Methylotenera oryzisoli. Proteins placed by automatic annotation (unreviewed entries).

Member: phosphatidylglycerol--prolipoprotein diacylglyceryl transferase (EC 2.5.1.145). Genes: lgt (C3Y98_07935, A0A4Y9VQK5)
  L-cysteinyl-[prolipoprotein] + a 1,2-diacyl-sn-glycero-3-phospho-(1'-sn-glycerol) = an S-1,2-diacyl-sn-glyceryl-L-cysteinyl-[prolipoprotein] + sn-glycerol 1-phosphate + H(+) [RHEA:56712]

Pathway: lipoprotein biosynthesis (diacylglyceryl transfer) (protein modification) in Methylotenera oryzisoli.
